L-lysine degradation via saccharopine pathway in Salinimonas sediminis

Class: Amino-acid degradation. Proteins placed by automatic annotation (unreviewed entries).

Sub-pathway: glutaryl-CoA from L-lysine
Step 6 of 6: dihydrolipoyllysine-residue succinyltransferase (EC 2.3.1.61). Genes: D0Y50_08965 (A0A346NLS8)
  N(6)-[(R)-dihydrolipoyl]-L-lysyl-[protein] + succinyl-CoA = N(6)-[(R)-S(8)-succinyldihydrolipoyl]-L-lysyl-[protein] + CoA [RHEA:15213]
